# STEROID_HORMONE_BIOSYNTHESIS

Organism: Gossypium arboreum
Source: PlantGSEA

ko00140 Steroid hormone biosynthesis

Genes (1):
- Cotton_A_10123
